16bestgem Ectocarpus crouaniorum 2c MALE: ppGpp biosynthesis
Organism: Ectocarpus crouaniorum
5 reactions and 25 genes.

1. nucleoside diphosphate kinase
   ATP + GDP → ADP + GTP  (cytosol)
   Genes: (E_crouaniorum_2c_M_contig5_14237_1) or (E_crouaniorum_2c_M_contig7_16492_1 and E_crouaniorum_2c_M_contig18_4427_1 and E_crouaniorum_2c_M_contig19_4574_1 and E_crouaniorum_2c_M_contig5_13888_1) or (E_crouaniorum_2c_M_contig37_11190_1 and E_crouaniorum_2c_M_contig5_14161_1) or (E_crouaniorum_2c_M_contig17_3924_1) or (E_crouaniorum_2c_M_contig27_8061_1) or (E_crouaniorum_2c_M_contig14_2618_1 and E_crouaniorum_2c_M_contig34_10251_1) or (E_crouaniorum_2c_M_contig34_10251_1) or (E_crouaniorum_2c_M_contig7_16492_1) or (E_crouaniorum_2c_M_contig14_2618_1) or (E_crouaniorum_2c_M_contig5_13888_1) or (E_crouaniorum_2c_M_contig5_14161_1) or (E_crouaniorum_2c_M_contig37_11115_1) or (E_crouaniorum_2c_M_contig37_11190_1) or (E_crouaniorum_2c_M_contig19_4574_1) or (E_crouaniorum_2c_M_contig4_11695_1) or (E_crouaniorum_2c_M_contig18_4427_1) or (E_crouaniorum_2c_M_contig35_10720_1) or (E_crouaniorum_2c_M_contig6_15695_1) or (E_crouaniorum_2c_M_contig19_4574_1 and E_crouaniorum_2c_M_contig5_13888_1) or (E_crouaniorum_2c_M_contig9_17497_1) or (E_crouaniorum_2c_M_contig14_2962_1)

2. GDP diphosphokinase
   ATP + GDP → AMP + ppGpp + H+  (cytosol)
   Genes: (E_crouaniorum_2c_M_contig6_15222_1) or (E_crouaniorum_2c_M_contig42_12564_1) or (E_crouaniorum_2c_M_contig14_2703_1) or (E_crouaniorum_2c_M_contig9_17642_1) or (E_crouaniorum_2c_M_contig3_9268_1) or (E_crouaniorum_2c_M_contig1_882_1) or (E_crouaniorum_2c_M_contig17_3733_1 and E_crouaniorum_2c_M_contig1_882_1) or (E_crouaniorum_2c_M_contig17_3733_1)

3. guanosine-3',5'-bis(diphosphate) 3'-diphosphatase
   ppGpp + H2O → diphosphate + GDP  (cytosol)
   Genes: (E_crouaniorum_2c_M_contig1_882_1) or (E_crouaniorum_2c_M_contig9_17642_1) or (E_crouaniorum_2c_M_contig42_12564_1) or (E_crouaniorum_2c_M_contig14_2979_1) or (E_crouaniorum_2c_M_contig17_3733_1 and E_crouaniorum_2c_M_contig1_882_1)

4. ATP:GTP 3'-pyrophosphotransferase
   ATP + GTP → pppGpp + AMP + H+  (cytosol)
   Genes: (E_crouaniorum_2c_M_contig6_15222_1) or (E_crouaniorum_2c_M_contig1_882_1) or (E_crouaniorum_2c_M_contig14_2703_1) or (E_crouaniorum_2c_M_contig3_9268_1) or (E_crouaniorum_2c_M_contig9_17642_1) or (E_crouaniorum_2c_M_contig42_12564_1) or (E_crouaniorum_2c_M_contig17_3733_1 and E_crouaniorum_2c_M_contig1_882_1) or (E_crouaniorum_2c_M_contig17_3733_1)

5. guanosine-3',5'-bis(diphosphate) 3'-diphosphatase
   pppGpp + H2O → GTP + diphosphate  (cytosol)
   Genes: (E_crouaniorum_2c_M_contig17_3733_1 and E_crouaniorum_2c_M_contig1_882_1) or (E_crouaniorum_2c_M_contig42_12564_1) or (E_crouaniorum_2c_M_contig14_2979_1) or (E_crouaniorum_2c_M_contig1_882_1) or (E_crouaniorum_2c_M_contig9_17642_1)